Pathway: Arginine biosynthesis - Clupea harengus (Atlantic herring)
KEGG pathway char00220
Organism: Clupea harengus (Atlantic herring) (Eukaryotes > Animals > Fishes > other Teleostei)
Derived from the reference map by orthology, which does not show that the pathway is active here.
Class: Metabolism > Amino acid metabolism

Urea cycle (module M00029, partly present)
(1) Ammonia => Carbamoyl phosphate. 2 ATP + Ammonia + CO2 + H2O <=> 2 ADP + Orthophosphate + Carbamoyl phosphate (R00149, EC 6.3.4.16). Catalysed by carbamoyl-phosphate synthase (ammonia): cps1 (105908013).
(2) Carbamoyl phosphate + L-Ornithine => L-Citrulline. Reaction R01398. No gene is listed for this step.
(3) L-Citrulline + L-Aspartate => N-(L-Arginino)succinate. ATP + L-Citrulline + L-Aspartate <=> AMP + Diphosphate + N-(L-Arginino)succinate (R01954, EC 6.3.4.5). Catalysed by argininosuccinate synthase: ass1 (105890762).
(4) N-(L-Arginino)succinate => L-Arginine + Fumarate. N-(L-Arginino)succinate <=> Fumarate + L-Arginine (R01086, EC 4.3.2.1). Catalysed by argininosuccinate lyase: asl (105896264).
(5) L-Arginine => L-Ornithine + Urea. L-Arginine + H2O <=> L-Ornithine + Urea (R00551, EC 3.5.3.1). Catalysed by arginase: arg2 (105896822), arg1 (105909122).

Ornithine-ammonia cycle (module M00978, partly present)
(1) Ammonia => L-Glutamine. ATP + L-Glutamate + Ammonia <=> ADP + Orthophosphate + L-Glutamine (R00253, EC 6.3.1.2). Catalysed by glutamine synthetase: glulb (105895159), 105902568.
(2) L-Glutamine => Carbamoyl phosphate. 2 ATP + L-Glutamine + HCO3- + H2O <=> 2 ADP + Orthophosphate + L-Glutamate + Carbamoyl phosphate (R00575, EC 6.3.5.5). Catalysed by carbamoyl-phosphate synthase / aspartate carbamoyltransferase / dihydroorotase: cad (105901561).
(3) Carbamoyl phosphate => L-Citrulline. Reaction R01398. No gene is listed for this step.
(4) L-Citrulline => N-(L-Arginino)succinate. Reaction R01954 (ass1), as in step 3 of module M00029.
(5) N-(L-Arginino)succinate => L-Arginine. Reaction R01086 (asl), as in step 4 of module M00029.
(6) L-Arginine => CO2 + Ammonia. Reaction R13308. No gene is listed for this step.

Further reactions
* L-Glutamate => N-Acetyl-L-glutamate. Acetyl-CoA + L-Glutamate <=> CoA + N-Acetyl-L-glutamate (R00259, EC 2.3.1.1). Catalysed by N-acetylglutamate synthase: nags (105912864).
* N-Acetylornithine => L-Ornithine. N-Acetylornithine + H2O <=> Acetate + L-Ornithine (R00669, EC 3.5.1.14). Catalysed by aminoacylase: 105903408.
* L-Glutamate <=> Ammonia. L-Glutamate + NAD+ + H2O <=> 2-Oxoglutarate + Ammonia + NADH + H+ (R00243, EC 1.4.1.3). Catalysed by glutamate dehydrogenase (NAD(P)+): glud1a (105900305), glud1b (105904123).
* L-Glutamate <=> Ammonia. L-Glutamate + NADP+ + H2O <=> 2-Oxoglutarate + Ammonia + NADPH + H+ (R00248, EC 1.4.1.3). Catalysed by glutamate dehydrogenase (NAD(P)+): glud1a, glud1b.
* L-Arginine <=> L-Citrulline. 2 L-Arginine + 4 Oxygen + 3 NADPH + 3 H+ <=> 2 Nitric oxide + 2 L-Citrulline + 3 NADP+ + 4 H2O (R00557, EC 1.14.13.39). Catalysed by nitric-oxide synthase, brain: nos1 (105901066).
* L-Glutamine => Ammonia. L-Glutamine + H2O <=> L-Glutamate + Ammonia (R00256, EC 3.5.1.2, 6.3.5.5). Catalysed by glutaminase: 105899323, glsa (105905658), glsb (105913285), glsl (105913414), gls2b (122131890); carbamoyl-phosphate synthase / aspartate carbamoyltransferase / dihydroorotase: cad.
* 2-Oxoglutarate => L-Glutamate. L-Alanine + 2-Oxoglutarate <=> Pyruvate + L-Glutamate (R00258, EC 2.6.1.2). Catalysed by alanine transaminase: si:ch211-217a12.1 (105889375), gpt (105891332), 116217927, gptl (116222083), gpt2 (122129508), 122130863.
* 2-Oxoglutarate => L-Glutamate. L-Aspartate + 2-Oxoglutarate <=> Oxaloacetate + L-Glutamate (R00355, EC 2.6.1.1). Catalysed by aspartate aminotransferase, cytoplasmic: got1l1 (105895275), got1 (105904377); aspartate aminotransferase, mitochondrial: got2a (105904503), got2b (105907226), got2b (116225186).
